Regulon: Thhalv10013864m.g targets
Species: Eutrema salsugineum
Database: PlantRegMap
Method: promoter scan with the factor's binding motif, no further support

Genes with the motif in their promoter (483):
Thhalv10000085m.g, Thhalv10000176m.g, Thhalv10000198m.g, Thhalv10000200m.g, Thhalv10000245m.g, Thhalv10000269m.g, Thhalv10000386m.g, Thhalv10000413m.g, Thhalv10000498m.g, Thhalv10000626m.g, Thhalv10000634m.g, Thhalv10000805m.g, Thhalv10000835m.g, Thhalv10000951m.g, Thhalv10001036m.g, Thhalv10001286m.g, Thhalv10001303m.g, Thhalv10001463m.g, Thhalv10001464m.g, Thhalv10001472m.g, Thhalv10001498m.g, Thhalv10001523m.g, Thhalv10001524m.g, Thhalv10001645m.g, Thhalv10001693m.g,
Thhalv10001728m.g, Thhalv10001870m.g, Thhalv10002049m.g, Thhalv10002109m.g, Thhalv10002180m.g, Thhalv10002235m.g, Thhalv10002384m.g, Thhalv10002482m.g, Thhalv10002497m.g, Thhalv10002506m.g, Thhalv10002515m.g, Thhalv10002530m.g, Thhalv10002566m.g, Thhalv10002573m.g, Thhalv10002574m.g, Thhalv10002708m.g, Thhalv10002719m.g, Thhalv10002722m.g, Thhalv10002728m.g, Thhalv10002754m.g, Thhalv10002845m.g, Thhalv10002866m.g, Thhalv10002925m.g, Thhalv10002932m.g, Thhalv10002957m.g,
Thhalv10002964m.g, Thhalv10003046m.g, Thhalv10003082m.g, Thhalv10003124m.g, Thhalv10003130m.g, Thhalv10003311m.g, Thhalv10003502m.g, Thhalv10003573m.g, Thhalv10003612m.g, Thhalv10003688m.g, Thhalv10003895m.g, Thhalv10003920m.g, Thhalv10003964m.g, Thhalv10004055m.g, Thhalv10004079m.g, Thhalv10004189m.g, Thhalv10004203m.g, Thhalv10004244m.g, Thhalv10004280m.g, Thhalv10004305m.g, Thhalv10004315m.g, Thhalv10004355m.g, Thhalv10004383m.g, Thhalv10004384m.g, Thhalv10004479m.g,
Thhalv10004684m.g, Thhalv10004696m.g, Thhalv10004736m.g, Thhalv10004748m.g, Thhalv10004770m.g, Thhalv10004858m.g, Thhalv10004861m.g, Thhalv10004875m.g, Thhalv10004897m.g, Thhalv10004924m.g, Thhalv10005103m.g, Thhalv10005235m.g, Thhalv10005273m.g, Thhalv10005290m.g, Thhalv10005426m.g, Thhalv10005434m.g, Thhalv10005501m.g, Thhalv10005545m.g, Thhalv10005677m.g, Thhalv10005698m.g, Thhalv10005785m.g, Thhalv10005934m.g, Thhalv10005943m.g, Thhalv10005964m.g, Thhalv10006005m.g,
Thhalv10006140m.g, Thhalv10006141m.g, Thhalv10006150m.g, Thhalv10006233m.g, Thhalv10006265m.g, Thhalv10006361m.g, Thhalv10006381m.g, Thhalv10006390m.g, Thhalv10006399m.g, Thhalv10006408m.g, Thhalv10006504m.g, Thhalv10006517m.g, Thhalv10006550m.g, Thhalv10006556m.g, Thhalv10006565m.g, Thhalv10006712m.g, Thhalv10006723m.g, Thhalv10006982m.g, Thhalv10007024m.g, Thhalv10007031m.g, Thhalv10007178m.g, Thhalv10007193m.g, Thhalv10007206m.g, Thhalv10007265m.g, Thhalv10007268m.g,
Thhalv10007295m.g, Thhalv10007369m.g, Thhalv10007551m.g, Thhalv10007598m.g, Thhalv10007854m.g, Thhalv10007936m.g, Thhalv10007949m.g, Thhalv10007980m.g, Thhalv10008121m.g, Thhalv10008189m.g, Thhalv10008196m.g, Thhalv10008278m.g, Thhalv10008295m.g, Thhalv10008312m.g, Thhalv10008332m.g, Thhalv10008380m.g, Thhalv10008417m.g, Thhalv10008552m.g, Thhalv10008597m.g, Thhalv10008658m.g, Thhalv10008717m.g, Thhalv10008719m.g, Thhalv10008724m.g, Thhalv10008817m.g, Thhalv10008868m.g,
Thhalv10008942m.g, Thhalv10008958m.g, Thhalv10009046m.g, Thhalv10009444m.g, Thhalv10009452m.g, Thhalv10009503m.g, Thhalv10009516m.g, Thhalv10009524m.g, Thhalv10009602m.g, Thhalv10009668m.g, Thhalv10009682m.g, Thhalv10009720m.g, Thhalv10009731m.g, Thhalv10009735m.g, Thhalv10009784m.g, Thhalv10009805m.g, Thhalv10009833m.g, Thhalv10009922m.g, Thhalv10009974m.g, Thhalv10010107m.g, Thhalv10010226m.g, Thhalv10010266m.g, Thhalv10010368m.g, Thhalv10010369m.g, Thhalv10010378m.g,
Thhalv10010380m.g, Thhalv10010497m.g, Thhalv10010589m.g, Thhalv10010596m.g, Thhalv10010622m.g, Thhalv10010725m.g, Thhalv10010745m.g, Thhalv10010946m.g, Thhalv10011002m.g, Thhalv10011109m.g, Thhalv10011307m.g, Thhalv10011347m.g, Thhalv10011371m.g, Thhalv10011424m.g, Thhalv10011429m.g, Thhalv10011503m.g, Thhalv10011757m.g, Thhalv10011814m.g, Thhalv10011819m.g, Thhalv10011856m.g, Thhalv10011970m.g, Thhalv10012010m.g, Thhalv10012053m.g, Thhalv10012085m.g, Thhalv10012090m.g,
Thhalv10012427m.g, Thhalv10012451m.g, Thhalv10012458m.g, Thhalv10012486m.g, Thhalv10012532m.g, Thhalv10012576m.g, Thhalv10012699m.g, Thhalv10012715m.g, Thhalv10012826m.g, Thhalv10012840m.g, Thhalv10012863m.g, Thhalv10012895m.g, Thhalv10012914m.g, Thhalv10013045m.g, Thhalv10013124m.g, Thhalv10013133m.g, Thhalv10013154m.g, Thhalv10013217m.g, Thhalv10013221m.g, Thhalv10013266m.g, Thhalv10013269m.g, Thhalv10013403m.g, Thhalv10013524m.g, Thhalv10013691m.g, Thhalv10013890m.g,
Thhalv10013990m.g, Thhalv10014045m.g, Thhalv10014046m.g, Thhalv10014154m.g, Thhalv10014186m.g, Thhalv10014291m.g, Thhalv10014300m.g, Thhalv10014348m.g, Thhalv10014432m.g, Thhalv10014469m.g, Thhalv10014497m.g, Thhalv10014523m.g, Thhalv10014571m.g, Thhalv10014677m.g, Thhalv10014752m.g, Thhalv10014765m.g, Thhalv10014815m.g, Thhalv10014852m.g, Thhalv10014864m.g, Thhalv10015107m.g, Thhalv10015152m.g, Thhalv10015174m.g, Thhalv10015360m.g, Thhalv10015370m.g, Thhalv10015394m.g,
Thhalv10015493m.g, Thhalv10015496m.g, Thhalv10015646m.g, Thhalv10015666m.g, Thhalv10015678m.g, Thhalv10015856m.g, Thhalv10015891m.g, Thhalv10015898m.g, Thhalv10015936m.g, Thhalv10016012m.g, Thhalv10016013m.g, Thhalv10016087m.g, Thhalv10016305m.g, Thhalv10016424m.g, Thhalv10016506m.g, Thhalv10016593m.g, Thhalv10016598m.g, Thhalv10016658m.g, Thhalv10016731m.g, Thhalv10016913m.g, Thhalv10016941m.g, Thhalv10016958m.g, Thhalv10017114m.g, Thhalv10017174m.g, Thhalv10017275m.g,
Thhalv10017294m.g, Thhalv10017407m.g, Thhalv10017593m.g, Thhalv10017603m.g, Thhalv10017610m.g, Thhalv10017688m.g, Thhalv10017807m.g, Thhalv10017884m.g, Thhalv10017886m.g, Thhalv10017896m.g, Thhalv10017969m.g, Thhalv10017977m.g, Thhalv10017988m.g, Thhalv10018022m.g, Thhalv10018029m.g, Thhalv10018090m.g, Thhalv10018127m.g, Thhalv10018168m.g, Thhalv10018235m.g, Thhalv10018372m.g, Thhalv10018429m.g, Thhalv10018538m.g, Thhalv10018565m.g, Thhalv10018631m.g, Thhalv10018654m.g,
Thhalv10018687m.g, Thhalv10018699m.g, Thhalv10018718m.g, Thhalv10018733m.g, Thhalv10018773m.g, Thhalv10018800m.g, Thhalv10018892m.g, Thhalv10018912m.g, Thhalv10018981m.g, Thhalv10019188m.g, Thhalv10019265m.g, Thhalv10019345m.g, Thhalv10019433m.g, Thhalv10019434m.g, Thhalv10019479m.g, Thhalv10019513m.g, Thhalv10019531m.g, Thhalv10019597m.g, Thhalv10019721m.g, Thhalv10019779m.g, Thhalv10019822m.g, Thhalv10019900m.g, Thhalv10019953m.g, Thhalv10020048m.g, Thhalv10020262m.g,
Thhalv10020287m.g, Thhalv10020295m.g, Thhalv10020324m.g, Thhalv10020343m.g, Thhalv10020407m.g, Thhalv10020480m.g, Thhalv10020513m.g, Thhalv10020533m.g, Thhalv10020584m.g, Thhalv10020762m.g, Thhalv10020790m.g, Thhalv10020816m.g, Thhalv10020901m.g, Thhalv10020929m.g, Thhalv10020961m.g, Thhalv10021175m.g, Thhalv10021342m.g, Thhalv10021403m.g, Thhalv10021452m.g, Thhalv10021606m.g, Thhalv10021677m.g, Thhalv10021827m.g, Thhalv10021828m.g, Thhalv10021998m.g, Thhalv10022196m.g,
Thhalv10022324m.g, Thhalv10022395m.g, Thhalv10022482m.g, Thhalv10022503m.g, Thhalv10022517m.g, Thhalv10022522m.g, Thhalv10022699m.g, Thhalv10022703m.g, Thhalv10022745m.g, Thhalv10022762m.g, Thhalv10022857m.g, Thhalv10022881m.g, Thhalv10023004m.g, Thhalv10023017m.g, Thhalv10023145m.g, Thhalv10023213m.g, Thhalv10023378m.g, Thhalv10023416m.g, Thhalv10023432m.g, Thhalv10023481m.g, Thhalv10023501m.g, Thhalv10023525m.g, Thhalv10023611m.g, Thhalv10023620m.g, Thhalv10023661m.g,
Thhalv10023674m.g, Thhalv10023799m.g, Thhalv10023848m.g, Thhalv10023882m.g, Thhalv10023889m.g, Thhalv10023918m.g, Thhalv10023982m.g, Thhalv10024048m.g, Thhalv10024063m.g, Thhalv10024073m.g, Thhalv10024074m.g, Thhalv10024112m.g, Thhalv10024142m.g, Thhalv10024243m.g, Thhalv10024321m.g, Thhalv10024412m.g, Thhalv10024426m.g, Thhalv10024438m.g, Thhalv10024505m.g, Thhalv10024526m.g, Thhalv10024561m.g, Thhalv10024567m.g, Thhalv10024579m.g, Thhalv10024581m.g, Thhalv10024625m.g,
Thhalv10024641m.g, Thhalv10024660m.g, Thhalv10024666m.g, Thhalv10024709m.g, Thhalv10024893m.g, Thhalv10024969m.g, Thhalv10024984m.g, Thhalv10025008m.g, Thhalv10025176m.g, Thhalv10025367m.g, Thhalv10025397m.g, Thhalv10025428m.g, Thhalv10025529m.g, Thhalv10025666m.g, Thhalv10025735m.g, Thhalv10025755m.g, Thhalv10025911m.g, Thhalv10025954m.g, Thhalv10026009m.g, Thhalv10026039m.g, Thhalv10026117m.g, Thhalv10026169m.g, Thhalv10026182m.g, Thhalv10026286m.g, Thhalv10026388m.g,
Thhalv10026422m.g, Thhalv10026439m.g, Thhalv10026523m.g, Thhalv10026564m.g, Thhalv10026671m.g, Thhalv10026757m.g, Thhalv10026791m.g, Thhalv10026947m.g, Thhalv10026965m.g, Thhalv10027015m.g, Thhalv10027074m.g, Thhalv10027086m.g, Thhalv10027093m.g, Thhalv10027146m.g, Thhalv10027189m.g, Thhalv10027192m.g, Thhalv10027205m.g, Thhalv10027270m.g, Thhalv10027390m.g, Thhalv10027392m.g, Thhalv10027431m.g, Thhalv10027498m.g, Thhalv10027569m.g, Thhalv10027617m.g, Thhalv10027832m.g,
Thhalv10027869m.g, Thhalv10027942m.g, Thhalv10027967m.g, Thhalv10028163m.g, Thhalv10028182m.g, Thhalv10028234m.g, Thhalv10028273m.g, Thhalv10028308m.g, Thhalv10028310m.g, Thhalv10028334m.g, Thhalv10028469m.g, Thhalv10028517m.g, Thhalv10028553m.g, Thhalv10028580m.g, Thhalv10028598m.g, Thhalv10028610m.g, Thhalv10028661m.g, Thhalv10028679m.g, Thhalv10028719m.g, Thhalv10028845m.g, Thhalv10029021m.g, Thhalv10029102m.g, Thhalv10029116m.g, Thhalv10029132m.g, Thhalv10029162m.g,
Thhalv10029216m.g, Thhalv10029226m.g, Thhalv10029367m.g, Thhalv10029395m.g, Thhalv10029399m.g, Thhalv10029471m.g, Thhalv10029510m.g, Thhalv10029528m.g
